Organism: Elizabethkingia argenteiflava. Proteins placed by automatic annotation (unreviewed entries).

Sub-pathway: 7,8-diaminononanoate from 8-amino-7-oxononanoate (SAM route)
Step 1 of 1: adenosylmethionine--8-amino-7-oxononanoate transaminase (EC 2.6.1.62). Genes: bioA (GNY06_11185, A0A845PVQ5)
  (8S)-8-amino-7-oxononanoate + S-adenosyl-L-methionine = S-adenosyl-4-methylsulfanyl-2-oxobutanoate + (7R,8S)-7,8-diammoniononanoate [RHEA:16861]

Sub-pathway: biotin from 7,8-diaminononanoate
Step 1 of 2: dethiobiotin synthase (EC 6.3.3.3). Genes: bioD (GNY06_11175, A0A845PUK4)
  (7R,8S)-7,8-diammoniononanoate + CO2 + ATP = (4R,5S)-dethiobiotin + ADP + phosphate + 3 H(+) [RHEA:15805]
  (7R,8S)-8-amino-7-(carboxyamino)nonanoate + ATP = (4R,5S)-dethiobiotin + ADP + phosphate + H(+) [RHEA:63684]
Step 2 of 2: biotin synthase (EC 2.8.1.6). Genes: bioB (GNY06_11180, A0A845PXF0)
  (4R,5S)-dethiobiotin + (sulfur carrier)-SH + 2 reduced [2Fe-2S]-[ferredoxin] + 2 S-adenosyl-L-methionine = (sulfur carrier)-H + biotin + 2 5'-deoxyadenosine + 2 L-methionine + 2 oxidized [2Fe-2S]-[ferredoxin] [RHEA:22060]

Pathway: biotin biosynthesis (cofactor biosynthesis) in Elizabethkingia argenteiflava.
